Regulon: LOC103858562 targets
Species: Brassica rapa
Database: PlantRegMap
Product: protein BEARSKIN2
Method: promoter motif matches that lie in conserved elements or pass the FunTFBS conservation filter

Targets with a functional binding site (FunTFBS) (36):
LOC103851224 LOC103861893 LOC103869866 LOC103867446 LOC103851820 LOC103856904 LOC103857749 LOC103867012 LOC103848377 LOC103840880 LOC103867834 LOC103860149 LOC103865027 LOC103873603 LOC103867969 LOC103847758 LOC103831329 LOC103869599 LOC103867633 LOC103856295 LOC103866481 LOC103865774 LOC103867843 LOC103837885 LOC103864936
LOC103847098 LOC103867447 LOC103830314 LOC103840199 LOC103857565 LOC103856533 LOC103842586 LOC103828627 LOC103835093 LOC103859349 LOC103865553

Targets with a motif in a conserved element (284):
LOC103827692, LOC103827778, LOC103827792, LOC103827891, LOC103827938, LOC103828302, LOC103828959, LOC103828972, LOC103829191, LOC103829334, LOC103829410, LOC103829430, LOC103829516, LOC103830122, LOC103830395, LOC103830398, LOC103830465, LOC103830554, LOC103830922, LOC103831345, LOC103831443, LOC103831529, LOC103831819, LOC103831914, LOC103832103,
LOC103832424, LOC103832687, LOC103833213, LOC103834497, LOC103834856, LOC103835039, LOC103835268, LOC103835304, LOC103835394, LOC103835395, LOC103835417, LOC103835522, LOC103835592, LOC103835619, LOC103835873, LOC103836164, LOC103836228, LOC103836367, LOC103836454, LOC103836497, LOC103836618, LOC103836773, LOC103837239, LOC103837249, LOC103837780,
LOC103838086, LOC103838095, LOC103838222, LOC103838355, LOC103838949, LOC103839010, LOC103839159, LOC103839355, LOC103839643, LOC103839947, LOC103840450, LOC103840476, LOC103840848, LOC103840868, LOC103840869, LOC103841431, LOC103841435, LOC103841687, LOC103841692, LOC103841709, LOC103841721, LOC103841818, LOC103841987, LOC103842108, LOC103842294,
LOC103842489, LOC103842971, LOC103843408, LOC103843413, LOC103843485, LOC103843559, LOC103844070, LOC103844079, LOC103844165, LOC103844542, LOC103844545, LOC103845077, LOC103845109, LOC103845146, LOC103845242, LOC103845363, LOC103845749, LOC103845856, LOC103845885, LOC103845934, LOC103846031, LOC103846556, LOC103846595, LOC103846680, LOC103846997,
LOC103847383, LOC103847385, LOC103847517, LOC103847531, LOC103847541, LOC103849726, LOC103850152, LOC103850289, LOC103850344, LOC103850532, LOC103850721, LOC103850769, LOC103850849, LOC103850962, LOC103850996, LOC103851045, LOC103851135, LOC103851161, LOC103851167, LOC103851190, LOC103851234, LOC103851236, LOC103851453, LOC103851473, LOC103851663,
LOC103851729, LOC103851748, LOC103851781, LOC103851863, LOC103851914, LOC103852477, LOC103852668, LOC103852717, LOC103852797, LOC103852896, LOC103853094, LOC103853193, LOC103853206, LOC103853384, LOC103853407, LOC103853898, LOC103853899, LOC103853900, LOC103853982, LOC103854008, LOC103854145, LOC103854328, LOC103854379, LOC103854430, LOC103854729,
LOC103854834, LOC103854974, LOC103855122, LOC103855175, LOC103855416, LOC103855439, LOC103855456, LOC103855716, LOC103855817, LOC103855818, LOC103855946, LOC103855949, LOC103856005, LOC103856287, LOC103856830, LOC103856855, LOC103857301, LOC103857414, LOC103857455, LOC103857907, LOC103858109, LOC103858257, LOC103858336, LOC103858691, LOC103858747,
LOC103859012, LOC103859027, LOC103859082, LOC103859163, LOC103859298, LOC103859390, LOC103859669, LOC103859818, LOC103859866, LOC103860059, LOC103860137, LOC103860146, LOC103860312, LOC103860629, LOC103860653, LOC103860832, LOC103860875, LOC103860892, LOC103860919, LOC103861273, LOC103861446, LOC103861645, LOC103861834, LOC103861898, LOC103862034,
LOC103862108, LOC103862401, LOC103862470, LOC103862747, LOC103862846, LOC103862876, LOC103862975, LOC103863023, LOC103863116, LOC103863662, LOC103863936, LOC103864017, LOC103864276, LOC103864447, LOC103865509, LOC103865967, LOC103866054, LOC103866410, LOC103866441, LOC103866549, LOC103867110, LOC103867322, LOC103867625, LOC103867643, LOC103867815,
LOC103867960, LOC103868119, LOC103868376, LOC103868397, LOC103868477, LOC103869449, LOC103869481, LOC103869504, LOC103869538, LOC103869819, LOC103869925, LOC103870388, LOC103870389, LOC103870408, LOC103870501, LOC103870512, LOC103870707, LOC103870842, LOC103870966, LOC103871385, LOC103871576, LOC103871670, LOC103871823, LOC103871971, LOC103872103,
LOC103872134, LOC103872378, LOC103872400, LOC103872699, LOC103872971, LOC103873051, LOC103873283, LOC103873416, LOC103873592, LOC103873767, LOC103873781, LOC103873824, LOC103873836, LOC103873962, LOC103874142, LOC103874175, LOC103874212, LOC103874443, LOC103874953, LOC103875031, LOC103875076, LOC103875270, LOC103875323, LOC103875362, LOC103875367,
LOC103875368, TRNAC-GCA, TRNAF-GAA, TRNAG-UCC, TRNAK-CUU, TRNAM-CAU, TRNAN-GUU, TRNAQ-UUG, TRNAR-UCU
